Urate degradation in Cepphus grylle

Class: Purine metabolism. Proteins placed by automatic annotation (unreviewed entries).

Sub-pathway: (S)-allantoin from urate
Step 1 of 3: factor independent urate hydroxylase (EC 1.7.3.3). Genes: Uox (CEPGRY_R03308, A0A7L3RJC9)
  urate + O2 + H2O = 5-hydroxyisourate + H2O2 [RHEA:21368]
